Organism: Roseobacter cerasinus. Proteins placed by automatic annotation (unreviewed entries).

Sub-pathway: glutaryl-CoA from L-lysine
Step 6 of 6: dihydrolipoyllysine-residue succinyltransferase (EC 2.3.1.61). Genes: sucB (So717_05900, A0A640VM28)
  N(6)-[(R)-dihydrolipoyl]-L-lysyl-[protein] + succinyl-CoA = N(6)-[(R)-S(8)-succinyldihydrolipoyl]-L-lysyl-[protein] + CoA [RHEA:15213]

Pathway: L-lysine degradation via saccharopine pathway (amino-acid degradation) in Roseobacter cerasinus.
